FAD biosynthesis in Peptoniphilus harei ACS-146-V-Sch2b

Class: Cofactor biosynthesis. Proteins placed by automatic annotation (unreviewed entries).

Sub-pathway: FAD from FMN
Step 1 of 1: FAD synthase (EC 2.7.7.2); riboflavin kinase (EC 2.7.1.26). Genes: ribF (HMPREF9286_1040, E4KYI9)
  FMN + ATP + H(+) = FAD + diphosphate [RHEA:17237]
  riboflavin + ATP = FMN + ADP + H(+) [RHEA:14357]
